Organism: Kribbella sandramycini. Proteins placed by automatic annotation (unreviewed entries).

Sub-pathway: CO(2) and formate from oxalate
Step 1 of 2: formyl-CoA transferase (EC 2.8.3.16). Genes: frc (HPO96_04865, A0A7Y4NX71)
  formyl-CoA + oxalate = oxalyl-CoA + formate [RHEA:16545]

Pathway: oxalate degradation (metabolic intermediate degradation) in Kribbella sandramycini.
